A KEGG organism pathway
Organism: Pseudomonas koreensis (Prokaryotes > Bacteria > other Gammaproteobacteria > Pseudomonas)
Derived from the reference map by orthology, which does not show that the pathway is active here.

Reaction sequence 1:
Step 1: GTP => 2,5-Diamino-6-(5-phospho-D-ribosylamino)pyrimidin-4(3H)-one. GTP + 4 H2O <=> Formate + 2,5-Diamino-6-(5-phospho-D-ribosylamino)pyrimidin-4(3H)-one + 2 Orthophosphate (R00425, EC 3.5.4.25). Catalysed by GTP cyclohydrolase II: AYO71_26920; 3,4-dihydroxy 2-butanone 4-phosphate synthase / GTP cyclohydrolase II: AYO71_18205, AYO71_26950.
Step 2: 2,5-Diamino-6-(5-phospho-D-ribosylamino)pyrimidin-4(3H)-one => 5-Amino-6-(5'-phosphoribosylamino)uracil. 2,5-Diamino-6-(5-phospho-D-ribosylamino)pyrimidin-4(3H)-one + H2O <=> 5-Amino-6-(5'-phosphoribosylamino)uracil + Ammonia (R03459, EC 3.5.4.26). Catalysed by diaminohydroxyphosphoribosylaminopyrimidine deaminase / 5-amino-6-(5-phosphoribosylamino)uracil reductase: AYO71_26960.
Step 3: 5-Amino-6-(5'-phosphoribosylamino)uracil => 5-Amino-6-(5'-phospho-D-ribitylamino)uracil. 5-Amino-6-(5'-phospho-D-ribitylamino)uracil + NADP+ <=> 5-Amino-6-(5'-phosphoribosylamino)uracil + NADPH + H+ (R03458, EC 1.1.1.193). Catalysed by diaminohydroxyphosphoribosylaminopyrimidine deaminase / 5-amino-6-(5-phosphoribosylamino)uracil reductase: AYO71_26960.
Step 4: 5-Amino-6-(5'-phospho-D-ribitylamino)uracil => 5-Amino-6-(1-D-ribitylamino)uracil. 5-Amino-6-(5'-phospho-D-ribitylamino)uracil + H2O <=> 5-Amino-6-(1-D-ribitylamino)uracil + Orthophosphate (R07280, EC 3.1.3.104). Catalysed by FMN hydrolase / 5-amino-6-(5-phospho-D-ribitylamino)uracil phosphatase: AYO71_01105.
Step 5: New starting compound: D-Ribulose 5-phosphate => L-3,4-Dihydroxybutan-2-one 4-phosphate. D-Ribulose 5-phosphate <=> L-3,4-Dihydroxybutan-2-one 4-phosphate + Formate (R07281, EC 4.1.99.12). Catalysed by 3,4-dihydroxy 2-butanone 4-phosphate synthase / GTP cyclohydrolase II: AYO71_18205, AYO71_26950.
Step 6: 5-Amino-6-(1-D-ribitylamino)uracil + L-3,4-Dihydroxybutan-2-one 4-phosphate => 6,7-Dimethyl-8-(D-ribityl)lumazine. 5-Amino-6-(1-D-ribitylamino)uracil + L-3,4-Dihydroxybutan-2-one 4-phosphate <=> 6,7-Dimethyl-8-(D-ribityl)lumazine + 2 H2O + Orthophosphate (R04457, EC 2.5.1.78). Catalysed by 6,7-dimethyl-8-ribityllumazine synthase: ribH (AYO71_26945), AYO71_23410.
Step 7: 6,7-Dimethyl-8-(D-ribityl)lumazine => Riboflavin. 2 6,7-Dimethyl-8-(D-ribityl)lumazine <=> Riboflavin + 5-Amino-6-(1-D-ribitylamino)uracil (R00066, EC 2.5.1.9). Catalysed by riboflavin synthase: AYO71_26955.
Step 8: Riboflavin => FMN. ATP + Riboflavin <=> ADP + FMN (R00549, EC 2.7.1.26). Catalysed by riboflavin kinase / FMN adenylyltransferase: AYO71_26170.
Step 9: FMN => FAD. ATP + FMN <=> Diphosphate + FAD (R00161, EC 2.7.7.2). Catalysed by riboflavin kinase / FMN adenylyltransferase: AYO71_26170.

Further reactions:
* FMN => Riboflavin. FMN + H2O <=> Riboflavin + Orthophosphate (R00548, EC 3.1.3.102). Catalysed by FMN hydrolase / 5-amino-6-(5-phospho-D-ribitylamino)uracil phosphatase: AYO71_01105.
* Reduced FMN => Dimethylbenzimidazole. Reduced FMN + Oxygen <=> Dimethylbenzimidazole + D-Erythrose 4-phosphate + H2O (R09083, EC 1.13.11.79). Catalysed by 5,6-dimethylbenzimidazole synthase: AYO71_11110.
* Dimethylallyl phosphate + Reduced FMN => Prenylated FMNH2. Dimethylallyl phosphate + Reduced FMN <=> Prenylated FMNH2 + Orthophosphate (R11225, EC 2.5.1.129). Catalysed by flavin prenyltransferase: AYO71_26785.
* FMN => Reduced FMN. Reduced FMN + NADP+ <=> FMN + NADPH + H+ (R05706, EC 1.5.1.38). Catalysed by FMN reductase: AYO71_01475.
* Dimethylallyl diphosphate => Dimethylallyl phosphate. Dimethylallyl diphosphate + H2O <=> Dimethylallyl phosphate + Orthophosphate (R12896, EC 3.6.1.-). Catalysed by ADP-ribose diphosphatase: nudF (AYO71_05230).

Name of this pathway: Riboflavin metabolism - Pseudomonas koreensis
KEGG pathway pkr00740
Class: Metabolism > Metabolism of cofactors and vitamins

Modules complete in this genome:
* Riboflavin biosynthesis, plants and bacteria, GTP => riboflavin/FMN/FAD (M00125)
